Target: Naa15
Organism: Mus musculus (translated from human by orthology)
Evidence: text mining, prediction, high-throughput screens or automatic expansion of pathway diagrams; not curated as such by hand
Identifier: A0A0A6YXF4

Text-mined or predicted regulation:
1. Transcription factors without a cited paper, each regulates transcription of Naa15: Ctcf, E2f1, Foxa1, Gata2, Gata3, Sox2, Spi1, Tal1 [PAZAR, DoRothEA confidence D]; Stat1 [ARACNe-GTEx, PAZAR, DoRothEA confidence D]